# Mitophagy - animal - Alligator mississippiensis (American alligator)
KEGG pathway amj04137
Organism: Alligator mississippiensis (American alligator) (Eukaryotes > Animals > Reptiles > Crocodylia)
Derived from the reference map by orthology, which does not show that the pathway is active here.
Class: Cellular Processes > Transport and catabolism

## Interactions and regulation (reference wiring, genes placed by orthology)
  AMFR activates the complex of UBA52/RPS27A/UBC + MFN1 group (MFN1, MFN2, RHOT1, RHOT2, FKBP8, TOMM70) by ubiquitination.
  SMURF1/SMURF2 activates the complex of UBA52/RPS27A/UBC + MFN1 group by ubiquitination.
  TRAF2 activates the complex of UBA52/RPS27A/UBC + MFN1 group by ubiquitination.
  MARCHF5 activates the complex of UBA52/RPS27A/UBC + MFN1 group by ubiquitination.
  AMBRA1 activates PINK1.
  PINK1 activates BCL2L1 by phosphorylation.
  The complex of PINK1 + TOMM40/TOMM40L + TOMM70 + TOMM20 + TOMM7 activates SIAH1, ARIH1 and BECN1.
  The complex of PINK1 + TOMM40/TOMM40L + TOMM70 + TOMM20 + TOMM7 activates PRKN by phosphorylation.
  ARIH1 activates the complex of UBA52/RPS27A/UBC + MFN1 group by ubiquitination.
  SIAH1 activates the complex of UBA52/RPS27A/UBC + MFN1 group by ubiquitination.
  PRKN activates the complex of UBA52/RPS27A/UBC + MFN1 group by ubiquitination.
  PRKN inhibits MFN2.
  MFN2 binds OPA1.
  MUL1/102559607 [MUL1] activates the complex of UBA52/RPS27A/UBC + MFN1 group by ubiquitination.
  TBK1 activates SQSTM1, CALCOCO2 and OPTN by phosphorylation.
  CALCOCO2 binds GABARAPL1 group (GABARAPL1, GABARAP, GABARAPL2, MAP1LC3A, MAP1LC3B, MAP1LC3C, 102563937 [MAP1LC], 102566159 [MAP1LC]).
  SQSTM1 binds GABARAPL1 group.
  OPTN binds GABARAPL1 group.
  USP8 activates PRKN.
  USP15 inhibits MFN1 group.
  MFN1 group binds TAX1BP1, SQSTM1, CALCOCO2, OPTN and NBR1.
  TAX1BP1 binds GABARAPL1 group.
  NBR1 binds GABARAPL1 group.
  USP30 inhibits MFN1 group.
  CSNK2A2 group (CSNK2A2, CSNK2A1, CSNK2B, 102567583 [CSNK2A]) inhibits FUNDC1 by phosphorylation.
  FUNDC1 binds GABARAPL1 group.
  SRC inhibits FUNDC1 by phosphorylation.
  ULK1 activates FUNDC1, BNIP3 and BNIP3L by phosphorylation.
  BNIP3L binds GABARAPL1 group.
  BNIP3 binds GABARAPL1 group.
  EIF2AK3 phosphorylates EIF2S1.
  EIF2S1 activates ATF4.
  ATF4 induces expression of PRKN.
  HRAS group (HRAS, KRAS, NRAS, MRAS, RRAS, RRAS2, 102575936 [KRAS]) indirectly activates HIF1A.
  HIF1A induces expression of BNIP3 and BNIP3L.
  MAPK10/MAPK8/MAPK9 activates JUN by phosphorylation.
  E2F1 induces expression of BNIP3.
  RELA represses expression of BNIP3.
  BCL2L13 binds GABARAPL1 group.
  FKBP8 binds GABARAPL1 group.
  MUL1/102559607 [MUL1] binds GABARAPL1 group.
  SAMM50 binds GABARAPL1 group.
  PHB2 binds GABARAPL1 group.
  NLRX1 binds GABARAPL1 group.
  MTX3/MTX1/MTX2 binds GABARAPL1 group.
  FOXO3 activates CITED2.
  CITED2 represses expression of BNIP3L.
  SP1 induces expression of BNIP3L.
  TP53 induces expression of BNIP3L.
  RABGEF1 activates RAB5A/RAB5B/RAB5C.
  The complex of MON1B/MON1A + CCZ1 activates RAB7A/RAB7B.
  PRKN indirectly activates MITF, TFEB and TFE3.
  FIS1 activates TBC1D15/TBC1D17.
  TBC1D15/TBC1D17 activates RAB7A/RAB7B.

## Genes
  HRAS (102562157): HRas proto-oncogene, GTPase [K02833]
  UBA52 (102571399): ubiquitin A-52 residue ribosomal protein fusion product 1 [K02927]
  RPS27A (102567639): ribosomal protein S27a [K02977]
  CSNK2A2 (102564769): casein kinase 2 alpha 2 [K03097; EC 2.7.11.1]
  102567583: casein kinase II subunit alpha [K03097; EC 2.7.11.1]
  CSNK2A1 (106737049): casein kinase 2 alpha 1 [K03097; EC 2.7.11.1]
  CSNK2B (102561512): casein kinase 2 beta [K03115]
  TRAF2 (102564363): TNF receptor associated factor 2 [K03173; EC 2.3.2.27]
  EIF2S1 (102566844): translation initiation factor 2 subunit 1 [K03237]
  ATF4 (102564186): activating transcription factor 4 [K04374]
  MAPK10 (102566087): mitogen-activated protein kinase 10 [K04440; EC 2.7.11.24]
  MAPK8 (102570366): mitogen-activated protein kinase 8 [K04440; EC 2.7.11.24]
  MAPK9 (102570628): mitogen-activated protein kinase 9 [K04440; EC 2.7.11.24]
  JUN (102566064): Jun proto-oncogene, AP-1 transcription factor subunit [K04448]
  TP53 (102570618): tumor protein p53 [K04451]
  SIAH1 (102562469): siah E3 ubiquitin protein ligase 1 [K04506; EC 2.3.2.27]
  PRKN (102573688): parkin RBR E3 ubiquitin protein ligase [K04556; EC 2.3.2.31]
  BCL2L1 (102559904): BCL2 like 1 [K04570]
  SMURF1 (102571418): SMAD specific E3 ubiquitin protein ligase 1 [K04678; EC 2.3.2.26]
  SMURF2 (102571663): SMAD specific E3 ubiquitin protein ligase 2 [K04678; EC 2.3.2.26]
  SP1 (102557884): Sp1 transcription factor [K04684]
  RELA (102573364): RELA proto-oncogene, NF-kB subunit [K04735]
  TBK1 (106737001): TANK binding kinase 1 [K05410; EC 2.7.11.10]
  PINK1 (102574908): PTEN induced putative kinase 1 [K05688; EC 2.7.11.1]
  SRC (102567804): SRC proto-oncogene, non-receptor tyrosine kinase [K05704; EC 2.7.10.2]
  MFN2 (102572527): mitofusin 2 [K06030; EC 3.6.5.-]
  SAMM50 (102572081): SAMM50 sorting and assembly machinery component [K07277]
  KRAS (102574430): KRAS proto-oncogene, GTPase [K07827]
  102575936: GTPase HRas [K07827]
  NRAS (102566357): neuroblastoma RAS viral oncogene homolog [K07828]
  RRAS (102560726): related RAS viral (r-ras) oncogene homolog [K07830]
  RRAS2 (102573349): related RAS viral (r-ras) oncogene homolog 2 [K07830]
  MRAS (102573274): muscle RAS oncogene homolog [K07831]
  RHOT1 (102569182): ras homolog family member T1 [K07870; EC 3.6.5.-]
  RHOT2 (102571083): mitochondrial Rho GTPase 2 [K07871; EC 3.6.5.-]
  RAB5A (102571945): RAB5A, member RAS oncogene family [K07887]
  RAB5B (102570492): RAB5B, member RAS oncogene family [K07888]
  RAB5C (102574972): RAB5C, member RAS oncogene family [K07889]
  RAB7A (102558310): RAB7A, member RAS oncogene family [K07897; EC 3.6.5.2]
  RAB7B (102565130): RAB7B, member RAS oncogene family [K07898]
  HIF1A (106736850): hypoxia inducible factor 1 alpha subunit [K08268]
  BECN1 (102565076): beclin 1 [K08334]
  GABARAPL1 (102561148): gamma-aminobutyric acid receptor-associated protein-like 1 [K08341]
  GABARAP (102563058): GABA type A receptor-associated protein [K08341]
  GABARAPL2 (102571206): GABA type A receptor associated protein like 2 [K08341]
  UBC (106739025): ubiquitin C [K08770]
  EIF2AK3 (102561459): eukaryotic translation initiation factor 2-alpha kinase 3 [K08860; EC 2.7.11.1]
  TFE3 (109283989): transcription factor binding to IGHM enhancer 3 [K09105]
  FOXO3 (106737273): forkhead box O3 [K09408]
  MITF (102558787): melanogenesis associated transcription factor [K09455]
  FKBP8 (102577308): FK506 binding protein 8 [K09574; EC 5.2.1.8]
  102563937: microtubule-associated proteins 1A/1B light chain 3C [K10435]
  102566159: microtubule-associated proteins 1A/1B light chain 3C-like [K10435]
  MAP1LC3A (102574281): microtubule associated protein 1 light chain 3 alpha [K10435]
  MAP1LC3B (102576264): microtubule associated protein 1 light chain 3 beta [K10435]
  MAP1LC3C (102576537): microtubule associated protein 1 light chain 3 gamma [K10435]
  AMFR (102562459): autocrine motility factor receptor [K10636; EC 2.3.2.36]
  MARCHF5 (102574063): membrane associated ring-CH-type finger 5 [K10660; EC 2.3.2.27]
  TOMM40 (102571378): translocase of outer mitochondrial membrane 40 [K11518]
  TOMM40L (102575867): translocase of outer mitochondrial membrane 40 like [K11518]
  USP8 (102566980): ubiquitin specific peptidase 8 [K11839; EC 3.4.19.12]
  USP30 (102565278): ubiquitin specific peptidase 30 [K11851; EC 3.4.19.12]
  ARIH1 (102576415): ariadne RBR E3 ubiquitin protein ligase 1 [K11968; EC 2.3.2.31]
  NLRX1 (102563283): NLR family member X1 [K12653]
  VCP (102564467): valosin containing protein [K13525]
  SQSTM1 (102571004): sequestosome 1 [K14381]
  BNIP3 (102573963): BCL2 interacting protein 3 [K15464]
  BNIP3L (102571558): BCL2 interacting protein 3 like [K15465]
  BCL2L13 (102574815): Bcl-2-like protein 13 [K15485]
  TFEB (102562927): transcription factor EB [K15590]
  102559607: mitochondrial ubiquitin ligase activator of nfkb 1-A [K15688; EC 2.3.2.27]
  MUL1 (102565320): mitochondrial E3 ubiquitin protein ligase 1 [K15688; EC 2.3.2.27]
  OPA1 (102570734): OPA1, mitochondrial dynamin like GTPase [K17079; EC 3.6.5.5]
  PHB2 (102570663): prohibitin 2 [K17081]
  E2F1 (102576551): E2F transcription factor 1 [K17454]
  TOMM70 (102562296): translocase of outer mitochondrial membrane 70 [K17768]
  TOMM20 (102574314): translocase of outer mitochondrial membrane 20 [K17770]
  TOMM7 (102567036): translocase of outer mitochondrial membrane 7 [K17771]
  MTX3 (102572308): metaxin 3 [K17776]
  MTX1 (102572939): metaxin 1 [K17776]
  MTX2 (102576321): metaxin 2 [K17776]
  ATG9A (102567165): autophagy related 9A [K17907]
  FIS1 (102560635): fission, mitochondrial 1 [K17969]
  AMBRA1 (102566830): autophagy and beclin 1 regulator 1 [K17985]
  FUNDC1 (102573647): FUN14 domain containing 1 [K17986]
  NBR1 (102570947): NBR1, autophagy cargo receptor [K17987]
  TBC1D17 (102572524): TBC1 domain family member 17 [K19945]
  OPTN (102562810): optineurin [K19946]
  RABGEF1 (102565393): RAB guanine nucleotide exchange factor 1 [K20131]
  TBC1D15 (106736820): TBC1 domain family member 15 [K20168]
  MON1B (102562137): vacuolar fusion protein MON1 homolog B [K20195]
  MON1A (102566138): MON1 homolog A, secretory trafficking associated [K20195]
  USP15 (102564030): ubiquitin specific peptidase 15 [K21343; EC 3.4.19.12]
  TAX1BP1 (102575644): Tax1 binding protein 1 [K21347]
  CALCOCO2 (102558819): calcium binding and coiled-coil domain 2 [K21348]
  MFN1 (102557752): mitofusin 1 [K21356; EC 3.6.5.-]
  ULK1 (102565589): unc-51 like autophagy activating kinase 1 [K21357; EC 2.7.11.1]
  CITED2 (102573971): Cbp/p300-interacting transactivator 2 [K21361]
  CCZ1 (102560769): CCZ1 homolog, vacuolar protein trafficking and biogenesis associated [K27045]
